Carbohydrate-active enzymes of one genome, by CAZy family (locus or protein name [GenBank protein]).
Glycoside Hydrolases (GH) in 13 proteins; GlycosylTransferases (GT) in 22 proteins; Polysaccharide Lyases (PL) in 1 proteins; Carbohydrate Esterases (CE) in 2 proteins; Carbohydrate-Binding Modules (CBM) in 6 proteins

GH1 (2): FP477_02115 (LacG) [QDS45963.1]; FP477_05925 [QDS46662.1]
GH13 (2): FP477_06985 (TreC) [QDS46856.1]; FP477_12415 [QDS47869.1]
GH32 (1): FP477_01270 [QDS45817.1]
GH73 (5): FP477_04490 [QDS46403.1]; FP477_09675 [QDS47348.1]; FP477_02695 [QDS48188.1]; FP477_14155 [QDS48341.1]; FP477_13820 [QDS48136.1]
GH170 (1): FP477_05570 [QDS48211.1]
GHnc (2): FP477_04060 (IsaA) [QDS46324.1]; FP477_01595 (SceD) [QDS45871.1]
GT2 (5): FP477_04030 [QDS46319.1]; FP477_04600 (PgaC) [QDS46425.1]; FP477_07990 [QDS47026.1]; FP477_08315 [QDS47089.1]; FP477_00075 [QDS45626.1]
GT4 (7): FP477_04510 (GtfA) [QDS46407.1]; FP477_05420 [QDS46572.1]; FP477_05270 [QDS46544.1]; FP477_07565 [QDS46948.1]; FP477_07560 [QDS46947.1]; FP477_12165 (BshA) [QDS47822.1]; FP477_09580 (fragment) [QDS47329.1]
GT8 (1): FP477_04505 (GtfB) [QDS46406.1]
GT26 (1): FP477_07970 [QDS47022.1]
GT28 (2): FP477_09470 [QDS47311.1]; FP477_11955 [QDS47782.1]
GT51 (3): FP477_00805 [QDS45730.1]; FP477_13575 [QDS48090.1]; FP477_12125 [QDS47814.1]
GT119 (2): FP477_09995 [QDS47410.1]; FP477_01525 [QDS45860.1]
GTnc (1): FP477_05400 [QDS46568.1]
PL8 (1): FP477_02190 [QDS45977.1]
CE4 (1): FP477_04610 (IcaB) [QDS46427.1]
CE9 (1): FP477_08300 (NagA) [QDS47086.1]
CBM50 (4): FP477_05170 (SpA) [QDS46524.1]; FP477_08600 [QDS47146.1]; FP477_11015 [QDS47604.1]; FP477_12280 (EbpS) [QDS47842.1]
CBM50+CBM50 (1): FP477_08115 [QDS47051.1]
CBM50+CBM50+CBM50 (1): FP477_06930 (AaA) [QDS46846.1]

Name of this entry: Staphylococcus aureus B2-7A.